Organism: Arabidopsis thaliana
Source: MapMan bin assignment (MapMan store resource 532)

Cytosolic pyrophosphatase (5):
- PPa1 (pyrophosphorylase 1)
- PPa2 (pyrophosphorylase 2)
- PPa3 (pyrophosphorylase 3)
- PPa4 (pyrophosphorylase 4)
- PPa5 (pyrophosphorylase 5)

Plastidial pyrophosphatase (1):
- PPa6 (pyrophosphorylase 6)

Proton-translocating pyrophosphatase (1):
- AVP1 (Inorganic H pyrophosphatase family protein)

MapMan bin: Multi-process regulation > pyrophosphate homeostasis
Identifier: 27.7
Parent bin: Multi-process regulation
Child terms with annotated genes: Multi-process regulation > pyrophosphate homeostasis > cytosolic pyrophosphatase (5); Multi-process regulation > pyrophosphate homeostasis > plastidial pyrophosphatase (1); Multi-process regulation > pyrophosphate homeostasis > proton-translocating pyrophosphatase (VHP1) (1)
